One subsystem of KBase model GCF_000015005.1, a genome-scale metabolic model of Mycolicibacterium smegmatis MC2 155: 13 reactions and 9 genes.
The model file names no subsystems; reactions are grouped by the subsystem or pathway that their identifiers have in BiGG, VMH, KEGG or MetaCyc, so a group may be only a fragment of its pathway.

reaction | equation | compartment | EC | gene rule | PMID
dimethyallyl diphosphate:NADP+ oxidoreductase | NADPH + H+ + 1-Hydroxy-2-methyl-2-butenyl 4-diphosphate → H2O + NADP + DMAPP | cytosol | 1.17.1.2 | MSMEG_5224 | -
Isopentenyl-diphosphate delta3-delta2-isomerase | Isopentenyldiphosphate ⇌ DMAPP | cytosol | 5.3.3.2 | MSMEG_1057 and MSMEG_2337 | -
Dimethylallyl-diphosphate:isopentenyl-diphosphate | Isopentenyldiphosphate + DMAPP → PPi + H+ + Geranyldiphosphate | cytosol | 2.5.1.1 | MSMEG_4240 | -
Geranyl-diphosphate:isopentenyl-diphosphate geranyltrans-transferase | Isopentenyldiphosphate + Geranyldiphosphate → PPi + H+ + Farnesyldiphosphate | cytosol | 2.5.1.10 | MSMEG_1133 or MSMEG_4240 | -
trans,trans-Farnesyl-diphosphate:isopentenyl-diphosphate farnesyltranstransferase | Isopentenyldiphosphate + Farnesyldiphosphate → PPi + H+ + Geranylgeranyl diphosphate | cytosol | 2.5.1.29 | MSMEG_1133 or MSMEG_4240 | -
Undecaprenyl diphosphate synthase | 8 Isopentenyldiphosphate + Farnesyldiphosphate → 8 PPi + 8 H+ + Bactoprenyl diphosphate | cytosol | 2.5.1.31 | - | -
1-Deoxy-D-xylulose-5-phosphate isomeroreductase | NADP + 2-C-methyl-D-erythritol4-phosphate ⇌ NADPH + H+ + 1-deoxy-D-xylulose5-phosphate | cytosol | 1.1.1.267 | MSMEG_2578 | -
1-hydroxy-2-methyl-2-(E)-butenyl 4-diphosphate reductase (dmpp) | NADH + H+ + 1-Hydroxy-2-methyl-2-butenyl 4-diphosphate → H2O + NAD + DMAPP | cytosol | 1.17.1.2 | MSMEG_5224 | -
isopentenyl-diphosphate:NAD+ oxidoreductase | NADH + H+ + 1-Hydroxy-2-methyl-2-butenyl 4-diphosphate → H2O + NAD + Isopentenyldiphosphate | cytosol | 1.17.1.2 | MSMEG_5224 | -
CTP: 2-C-Methyl-D-erythritol 4-phosphate cytidylyltransferase | CTP + 2-C-methyl-D-erythritol4-phosphate ⇌ PPi + 4--cytidine5-diphospho-2-C-methyl-D-erythritol | cytosol | 2.7.7.60 | MSMEG_6076 | -
ATP:4-(Cytidine 5'-diphospho)-2-C-methyl-D-erythritol 2-phosphotransferase | ATP + 4--cytidine5-diphospho-2-C-methyl-D-erythritol ⇌ ADP + H+ + 2-phospho-4--cytidine5-diphospho-2-C-methyl-D-erythritol | cytosol | 2.7.1.148 | MSMEG_5436 | -
2-Phospho-4-(cytidine 5'-diphospho)-2-C-methyl-D-erythritol CMP-lyase (cyclizing) | 2-phospho-4--cytidine5-diphospho-2-C-methyl-D-erythritol ⇌ CMP + 2-C-methyl-D-erythritol2-4-cyclodiphosphate | cytosol | 4.6.1.12 | MSMEG_6075 | -
isopentenyl-diphosphate:NAD(P)+ oxidoreductase | NADPH + H+ + 1-Hydroxy-2-methyl-2-butenyl 4-diphosphate → H2O + NADP + Isopentenyldiphosphate | cytosol | 1.17.1.2 | MSMEG_5224 | -

Subsystem: Terpenoid backbone biosynthesis